choline biosynthesis III

Organism: Panicum virgatum
Source: SwitchgrassCyc enzyme list, placed on PMN pathways by enzyme name (computationally predicted pathway/genome database)

Identifier: PWY-3561
Pathway class: Choline Biosynthesis
Part of: superpathway of choline biosynthesis
Evidence in the reference record: computational

Summary (from the reference record of this pathway):
General information: Choline is a fundamental metabolite in plants because of its contribution to the synthesis of the membrane phospholipid phosphatidylcholine, which accounts for 40 to 60% of lipids in non-plastid plant membranes [PMID 12215503]. Choline is also a precursor for the formation of glycine betaine (glycine betaine biosynthesis III (plants)) in certain plants such as spinach, where this osmoprotectant is accumulated and confers also tolerance to salinity, drought, and other environmental stresses. In addition choline has been recognized as an essential nutrient for humans [PMID 11481443]. The choline biosynthetic pathway enables plants to decouple choline synthesis from lipid metabolism (Kennedy pathway - diacylglycerol and triacylglycerol biosynthesis) and provides them with the metabolic flexibility to adapt to environmental conditions where large and variable amounts of choline are beneficial for survival [PMID 11461929]. Pathway information: The first step in choline biosynthesis is the direct decarboxylation of serine to ethanolamine [PMID 11461929], which is catalyzed by a serine decarboxylase unique to plants [PMID 14634155]. Ethanolamine is widely recognized as the entrance compound to choline biosynthesis. The pathway variant displayed (nucleotide pathway) represents the biosynthetic route as found in diverse plant families. The synthesis of choline from ethanolamine may take place at three parallel pathways, where three consecutive N-methylation steps are carried out either on free-bases, phospho-bases [PMID 10799484], phosphatidyl-bases [PMID 11481443] or a mixture of the latter. The synthesis of intermediates on both the phospho-base and phosphatidyl-base level includes the nucleotide pathway via CDP-phosphoaminoalcohol and the methylation pathway. However, it has been pointed out that the synthesis of phosphatidylethanolamine and phosphatidylcholine is characterized by a high degree of interaction and furcation on the various levels of arising intermediates. Consequently, it has been assumed that the reactions embedded in the nucleotide and methylation pathways may be two characteristics of one overall phosphoaminoalcohol pathway for the formation of phosphatidylcholine in plants. The release of choline from the different pathway levels is also species-specific. Phosphocholine can either be directly dephosphorylated to release choline as observed in spinach [PMID 12232019] or incorporated into phosphatidylcholine with the subsequent release of choline, as in tobacco [PMID 10806254]. The latter reaction has been shown to be specifically catalyzed by phospholipase D (phospholipases) in castor bean [PMID 8051126]. Although a well-defined physiological role of phospholipase D (PLD) still await further research, progress has been made to assign some members of the heterogeneous family of PLD's to distinct cellular functions. The remaining enzymes involved in this pathway, phosphoaminoalcohol cytidylyltransferase and CDP-aminoalcohol phosphotransferase, cover a broader spectrum of substrates. This may be beneficial to process the heterogeneous mixture of possible substrates but it also indicates that the pathway flux is probably controlled more upstream.

Steps:
1. H+ + phosphocholine + CTP => CDP-choline + diphosphate (EC 2.7.7.15; 2.7.7.15-RXN)
   enzyme: CTP:phosphocholine cytidylyltransferase, encoded by Pavir.6NG064900, Pavir.1NG067500, Pavir.9KG233000, Pavir.6KG063500, Pavir.1KG075800, Pavir.7NG123134, Pavir.9NG364800
2. a 1,2-diacyl-sn-glycerol + CDP-choline => a phosphatidylcholine + CMP + H+ (EC 2.7.8.2; RXN-5781)
   enzyme: diacylglycerol cholinephosphotransferase, encoded by Pavir.4KG175900, Pavir.4KG321205, Pavir.1NG051700, Pavir.1KG016100, Pavir.4NG129200, Pavir.4NG199700
3. a phosphatidylcholine + H2O => a phosphatidate + choline + H+ (EC 3.1.4.4; PHOSCHOL-RXN)
   enzyme: phosphatidylcholine cholineesterase, encoded by Pavir.2NG522546, Pavir.8KG382602, Pavir.4KG319500, Pavir.4KG340400, Pavir.2KG125248, Pavir.2KG125500, Pavir.1NG050900, Pavir.2KG337500, Pavir.2KG389800, Pavir.3NG249579, Pavir.3NG234641, Pavir.5NG218900, Pavir.5NG073000, Pavir.9KG363200, Pavir.3NG146300, Pavir.3NG201500, Pavir.9KG400400, Pavir.9KG017960, Pavir.9KG569800, Pavir.6KG259300, Pavir.3KG156100, Pavir.3KG229158, Pavir.1KG015693, Pavir.5KG192600, Pavir.5KG070200, Pavir.8NG324100, Pavir.4NG186300, Pavir.9NG541000, Pavir.9NG002000, Pavir.4NG258300, Pavir.2NG336012, Pavir.9NG496500, Pavir.2NG456800, Pavir.9NG779400

Genes (47): Pavir.6NG064900, Pavir.1NG067500, Pavir.9KG233000, Pavir.6KG063500, Pavir.1KG075800, Pavir.7NG123134, Pavir.9NG364800, Pavir.4KG175900, Pavir.4KG321205, Pavir.1NG051700, Pavir.1KG016100, Pavir.4NG129200, Pavir.4NG199700, Pavir.2NG522546, Pavir.8KG382602, Pavir.4KG319500, Pavir.4KG340400, Pavir.2KG125248, Pavir.2KG125500, Pavir.1NG050900, Pavir.2KG337500, Pavir.2KG389800, Pavir.3NG249579, Pavir.3NG234641, Pavir.5NG218900, Pavir.5NG073000, Pavir.9KG363200, Pavir.3NG146300, Pavir.3NG201500, Pavir.9KG400400, Pavir.9KG017960, Pavir.9KG569800, Pavir.6KG259300, Pavir.3KG156100, Pavir.3KG229158, Pavir.1KG015693, Pavir.5KG192600, Pavir.5KG070200, Pavir.8NG324100, Pavir.4NG186300, Pavir.9NG541000, Pavir.9NG002000, Pavir.4NG258300, Pavir.2NG336012, Pavir.9NG496500, Pavir.2NG456800, Pavir.9NG779400
